AGORA2 Dorea longicatena ERR1022475: Pyrimidine synthesis
Organism: Dorea longicatena ERR1022475
12 reactions and 20 genes.

- 2 ATP + L-glutamine + H2O + Bicarbonate -> 2 ADP + Carbamoyl phosphate + L-glutamate + 2 H+ + phosphate in the cytosol. Carbamoyl-Phosphate Synthase (Glutamine-Hydrolysing) (EC 6.3.5.5), encoded by ERR1022475.contigs.RAST.CDS.1341 and ERR1022475.contigs.RAST.CDS.1340.
- L-aspartate + Carbamoyl phosphate -> N-Carbamoyl-L-aspartate + H+ + phosphate in the cytosol. aspartate carbamoyltransferase (EC 2.1.3.2), encoded by ERR1022475.contigs.RAST.CDS.2606 or ERR1022475.contigs.RAST.CDS.2605.
- (S)-dihydroorotate + H2O <-> N-Carbamoyl-L-aspartate + H+ in the cytosol. Dihydroorotase (EC 3.5.2.3), encoded by ERR1022475.contigs.RAST.CDS.2745.
- ATP + L-glutamine + H2O + UTP -> ADP + CTP + L-glutamate + 2 H+ + phosphate in the cytosol. CTP Synthase (Glutamine) (EC 6.3.4.2), encoded by ERR1022475.contigs.RAST.CDS.2870.
- (S)-dihydroorotate + Ubiquinone-8 -> Orotate + Ubiquinol-8 in the cytosol. dihydoorotic acid dehydrogenase (quinone8) (EC 1.3.5.2), encoded by ERR1022475.contigs.RAST.CDS.143 and ERR1022475.contigs.RAST.CDS.142.
- Orotate + 5-Phospho-alpha-D-ribose 1-diphosphate -> Orotidine 5-phosphate + Diphosphate in the cytosol. Orotidine-5-phosphate pyrophosphate phosphoribosyltransferase (EC 2.4.2.10), encoded by ERR1022475.contigs.RAST.CDS.146.
- H+ + Orotidine 5-phosphate -> CO2 + UMP in the cytosol. Orotidine-5-Phosphate Decarboxylase (EC 4.1.1.23), encoded by ERR1022475.contigs.RAST.CDS.141.
- (S)-dihydroorotate + Menaquinone 8 -> Menaquinol 8 + Orotate in the cytosol. dihydroorotic acid (menaquinone-8) (EC 1.3.5.2), encoded by ERR1022475.contigs.RAST.CDS.142 and ERR1022475.contigs.RAST.CDS.143.
- ATP + Uridine -> ADP + H+ + UMP in the cytosol. Uridine Kinase (ATP:Uridine) (EC 2.7.1.213, 2.7.1.48), encoded by ERR1022475.contigs.RAST.CDS.2575.
- GTP + Uridine -> GDP + H+ + UMP in the cytosol. uridine kinase (GTP:Uridine) (EC 2.7.1.48), encoded by ERR1022475.contigs.RAST.CDS.2575.
- ITP(3-) + Uridine -> H+ + IDP(3-) + UMP in the cytosol. uridine kinase (ITP:Uridine) (EC 2.7.1.48), encoded by ERR1022475.contigs.RAST.CDS.2575.
- alpha-D-Ribose 5-phosphate + uracil <-> H2O + Pseudouridine 5-phosphate in the cytosol. yUMP synthetase (EC 4.2.1.70), encoded by (ERR1022475.contigs.RAST.CDS.2414 and (ERR1022475.contigs.RAST.CDS.2501 or ERR1022475.contigs.RAST.CDS.2516 or ERR1022475.contigs.RAST.CDS.730)) or ((ERR1022475.contigs.RAST.CDS.2368 or ERR1022475.contigs.RAST.CDS.417) and unknown genes and ERR1022475.contigs.RAST.CDS.2363 and (ERR1022475.contigs.RAST.CDS.2490 or ERR1022475.contigs.RAST.CDS.1219)).